Pyruvate metabolism in unclassified Roseburia (metagenomic species pangenome msp_0885)
Subsystem of Gut microbiome atlas model msp_0885, a genome-scale metabolic model of unclassified Roseburia (metagenomic species pangenome msp_0885). It holds 9 reactions.
The model file names no subsystems; reactions are grouped by the subsystem or pathway that their identifiers have in BiGG, VMH, KEGG or MetaCyc, so a group may be only a fragment of its pathway.

- NAD + L-Malate ⇌ NADH + CO2 + Pyruvate in the cytosol. (S)-Malate:NADP+ oxidoreductase(oxaloacetate-decarboxylating) (EC 1.1.1.38, 1.1.1.39, 1.1.1.40, 4.1.1.3), no gene assigned.
- CoA + Pyruvate → Acetyl-CoA + Formate in the cytosol. Acetyl-CoA:formate C-acetyltransferase (EC 2.3.1.54), no gene assigned.
- NADP + L-Malate ⇌ NADPH + CO2 + Pyruvate in the cytosol. (S)-Malate:NADP+ oxidoreductase(oxaloacetate-decarboxylating) (EC 1.1.1.38, 1.1.1.39, 1.1.1.40, 4.1.1.3), no gene assigned.
- Oxaloacetate + H+ → CO2 + Pyruvate in the cytosol. Oxaloacetate carboxy-lyase (EC 4.1.1.3), no gene assigned.
- CoA + Acetyl adenylate → AMP + Acetyl-CoA in the cytosol. Acetyl adenylate:CoA ligase (AMP-forming) (EC 6.2.1.1), no gene assigned.
- PPi + Acetyl adenylate → ATP + Acetate + H+ in the cytosol. Acetate:CoA ligase (AMP-forming) (EC 6.2.1.1), no gene assigned.
- H2O + Acetylphosphate → Phosphate + Acetate + 2 H+ in the cytosol. Acetyl phosphate phosphohydrolase (EC 3.6.1.7), no gene assigned.
- H2O + (R)-S-Lactoylglutathione → GSH + H+ + D-Lactate in the cytosol. S-(2-Hydroxyacyl)glutathione hydrolase (EC 3.1.2.6), no gene assigned.
- Phosphoenolpyruvate + NDP → Pyruvate + NTP in the cytosol. NTP:pyruvate O2-phosphotransferase (EC 2.7.1.40), no gene assigned.